# Cytokine-cytokine receptor interaction - Gallus gallus (chicken)
KEGG pathway gga04060
Organism: Gallus gallus (chicken) (Eukaryotes > Animals > Birds > Galliformes)
Genes are placed on KEGG's reference pathway by orthology. The organism may not use every step.
Class: Environmental Information Processing > Signaling molecules and interaction

Cytokines are soluble extracellular proteins or glycoproteins that are crucial intercellular regulators and mobilizers of cells engaged in innate as well as adaptive inflammatory host defenses, cell growth, differentiation, cell death, angiogenesis, and development and repair processes aimed at the restoration of homeostasis. Cytokines are released by various cells in the body, usually in response to an activating stimulus, and they induce responses through binding to specific receptors on the cell surface of target cells. Cytokines can be grouped by structure into different families and their receptors can likewise be grouped.

[Genes]
- CCL32 (395552): C-C motif chemokine ligand 1 precursor [K05514]
- CCL19 (427406): C-C motif chemokine 19 precursor [K05512]
- CCL36 (100857191): C-C motif chemokine 26 [K16062]
- CCL29 (395551): C-C motif chemokine 4 homolog precursor [K12964]
- CCL34 (395468): chemokine C-C motif ligand 4 precursor [K12964]
- CCL17 (415652): chemokine (C-C motif) ligand 17 precursor [K21083]
- CCL5 (417465): C-C motif chemokine 5 precursor [K12499]
- CCL20 (395082): C-C motif chemokine 20 precursor [K14625]
- IL8L2 (396495): interleukin-8 precursor [K10030]
- IL8L1 (395872): interleukin-8 precursor [K10030]
- CXCL13L3 (422511): C-X-C motif chemokine ligand 13-like 3 precursor [K10032]
- CXCL13 (109648311): C-X-C motif chemokine 13 precursor [K10032]
- CXCL13L1 (422510): C-X-C motif chemokine ligand 13-like 2 precursor [K10032]
- CXCL12 (395180): stromal cell-derived factor 1 precursor [K10031]
- CXCL14 (395451): C-X-C motif chemokine 14 precursor [K10033]
- CXCL21 (395914): X-C motif chemokine ligand 1 precursor [K05507]
